GDP-L-fucose biosynthesis II (from L-fucose)

Organism: Malus domestica
Source: MdomesticaCyc enzyme list, placed on PMN pathways by enzyme name (computationally predicted pathway/genome database)

Identifier: PWY-6
Synonyms: GDP-L-fucose biosynthesis (salvage pathway)
Pathway class: GDP-sugar Biosynthesis
Evidence in the reference record: author statement, experimental
References: PMID 5704313

Summary (from the reference record of this pathway):
General Information: L-Fucose is an important monosaccharide found in a diverse array of organisms. It is a carbohydrate component of bacterial lipopolysaccharides, mammalian and plant glycoproteins (such as the human antigenic glycoproteins or glycolipids of erythrocyte membranes) and various plant cell wall polysaccharides. It is found in xyloglucans and rhamnogalacturonans I and II. Fucosylation is performed by fucosyltransferases which require the activated form GDP-L-fucose (GDP-Fuc) as the donor substrate. The formation of UDP-Fuc occurs via two routes: a) a salvage pathway leading to the formation of UDP-Fuc from free L-fucose (this pathway), and b) a de novo synthesis route from GDP-D-mannose (GDP-L-fucose biosynthesis I (from GDP-D-mannose)). In plants, biosynthesis of GDP-L-fucose is thought to occur mainly through de novo synthesis. The primary role of the sugar salvage pathways is presumed to be in the recycling of sugars derived from the turnover of macromolecules such as polysaccharides, galactolipids and proteoglycans, which have sugar components. Although the presence of GDP-L-fucose pyrophosphorylase activity in sycamore cell cultures and corn roots has been suggested [PMID 5704313, 646802] no enzyme of this pathway have yet been described in plants.

Steps:
1. L-fucopyranose + ATP => β-L-fucose 1-phosphate + ADP + H+ (EC 2.7.1.52; FUCOKINASE-RXN)
   enzyme: L-fucokinase, encoded by MD07G1153800, MD01G1085000
2. H+ + β-L-fucose 1-phosphate + GTP => GDP-β-L-fucose + diphosphate (EC 2.7.7.30; 2.7.7.30-RXN)
   enzyme: GDP-L-fucose pyrophosphorylase, encoded by MD07G1153800, MD01G1085000

Genes (2): MD07G1153800, MD01G1085000
